N-acetylneuraminate metabolism in Mus spicilegus

Class: Amino-sugar metabolism. Proteins placed by automatic annotation (unreviewed entries).

Member: N-acylneuraminate cytidylyltransferase (EC 2.7.7.43). Genes: ENSMSIG00000020738.1 (A0A8C6HP99)
  an N-acylneuraminate + CTP = a CMP-N-acyl-beta-neuraminate + diphosphate [RHEA:11344]
Member: CMP-N-acetylneuraminate monooxygenase (EC 1.14.18.2). Genes: ENSMSIG00000028062.1 (A0A8C6I9Z3)
  CMP-N-acetyl-beta-neuraminate + 2 Fe(II)-[cytochrome b5] + O2 + 2 H(+) = CMP-N-glycoloyl-beta-neuraminate + 2 Fe(III)-[cytochrome b5] + H2O [RHEA:16145]
